Organism: Trichophyton verrucosum HKI 0517. Proteins placed by automatic annotation (unreviewed entries).

Member: triose-phosphate isomerase (EC 5.3.1.1). Genes: TRV_02973 (D4D792), TRV_07880 (D4DL06)
  D-glyceraldehyde 3-phosphate = dihydroxyacetone phosphate [RHEA:18585]
Member: phosphoenolpyruvate carboxykinase (ATP) (EC 4.1.1.49). Genes: TRV_03716 (D4D9C5)
  oxaloacetate + ATP = phosphoenolpyruvate + ADP + CO2 [RHEA:18617]
Member: pyruvate carboxylase (EC 6.4.1.1). Genes: TRV_02852 (D4D6X4)
  hydrogencarbonate + pyruvate + ATP = oxaloacetate + ADP + phosphate + H(+) [RHEA:20844]

Pathway: gluconeogenesis (carbohydrate biosynthesis) in Trichophyton verrucosum HKI 0517.
